Organism: Lactuca sativa
Source: LettuceCyc enzyme list, placed on PMN pathways by enzyme name (computationally predicted pathway/genome database)

Reactions in order:
1. D-glucopyranose 6-phosphate => 1D-myo-inositol 3-monophosphate (EC 5.5.1.4)
   enzyme: inositol-3-phosphate synthase, encoded by LSAT_1_V5_GN_5_41441
2. myo-inositol + ATP => H+ + 1D-myo-inositol 3-monophosphate + ADP (EC 2.7.1.64)
   enzyme: myo-inositol 3-kinase, encoded by LSAT_1_V5_GN_9_20101
3. 1D-myo-inositol 3-monophosphate + ATP => H+ + D-myo-inositol (3,4)-bisphosphate + ADP
   no enzyme is linked to this step in the database
   follows step 1
4. D-myo-inositol (3,4)-bisphosphate + ATP => H+ + D-myo-inositol (3,4,6)-trisphosphate + ADP
   no enzyme is linked to this step in the database
5. D-myo-inositol (3,4,6)-trisphosphate + ATP => H+ + D-myo-inositol (3,4,5,6)-tetrakisphosphate + ADP
   no enzyme is linked to this step in the database
6. D-myo-inositol (3,4,5,6)-tetrakisphosphate + ATP => H+ + D-myo-inositol 1,3,4,5,6-pentakisphosphate + ADP (EC 2.7.1.134)
   enzyme: inositol-tetrakisphosphate 1-kinase, encoded by LSAT_1_V5_GN_4_30681, LSAT_1_V5_GN_6_80320, LSAT_1_V5_GN_1_300, LSAT_1_V5_GN_8_4800, LSAT_1_V5_GN_4_30740
7. ATP + D-myo-inositol 1,3,4,5,6-pentakisphosphate => ADP + phytate + H+ (EC 2.7.1.158)
   enzyme: inositol-1,3,4,5,6-pentakisphosphate 2-kinase, encoded by LSAT_1_V5_GN_5_3401, LSAT_1_V5_GN_0_45760, LSAT_1_V5_GN_6_69620, LSAT_1_V5_GN_6_80320, LSAT_1_V5_GN_3_18841, LSAT_1_V5_GN_9_113141

Genes (12): LSAT_1_V5_GN_5_41441, LSAT_1_V5_GN_9_20101, LSAT_1_V5_GN_4_30681, LSAT_1_V5_GN_6_80320, LSAT_1_V5_GN_1_300, LSAT_1_V5_GN_8_4800, LSAT_1_V5_GN_4_30740, LSAT_1_V5_GN_5_3401, LSAT_1_V5_GN_0_45760, LSAT_1_V5_GN_6_69620, LSAT_1_V5_GN_3_18841, LSAT_1_V5_GN_9_113141

This is the pathway 1D-myo-inositol hexakisphosphate biosynthesis III (Spirodela polyrrhiza)

Identifier: PWY-4661
Synonyms: lipid-independent phytic acid biosynthesis; lipid-independent InsP6 biosynthesis; lipid-independent phytate biosynthesis; hexakisphosphate biosynthesis (lipid-independent); phytate biosynthesis
Pathway class: Phytate Biosynthesis
Linked pathways: myo-inositol -> myo-inositol biosynthesis
Evidence in the reference record: computational

Summary (from the reference record of this pathway):
General Information: Phytate (phytic acid) is the most abundant myo-inositol phosphate (hexakisphosphate) in plant cells. Phytate serves as a storage form of myo-inositol, phosphate and mineral nutrients for utilization during seed germination and seedling growth. It is deposited within single-membrane storage organelles referred to as protein bodies and is usually present as mixed complexes with minerals (K+, Mg2+, Ca2+, Fe2+, Zn2+) known as phytin [PMID 11590064, 8744268]. Up to 80% of the total seed phosphorus is stored in phytin [PMID 15700415]. Although phytate is found in large quantities in seeds, it is also present in other plant tissues and organs such as pollen, roots, tuber and turions (for review see [PMID 14568069]). The potential of phytate to form very stable complexes with mineral and proteins confers upon this molecule its notorious antinutritional properties. Humans and monogastric animals lack the hydrolytic phytases in their digestive tract. Therefore, the high concentrations of phytate in food grains and its ability to chelate mineral cations compromise mineral absorption. Undigested phytate in animal waste also contributes to eutrophication and environmental phosphorus pollution [PMID 11590064, 11906835]. Currently, little is known of the biosynthesis of phytate. There appears to be several routes of synthesis: a lipid-dependent route which uses Ins(1,4,5)P3 produced from phosphatidylinositol 4,5-biphosphate hydrolysis by phospholipase C, and a lipid-independent route relying on the phosphorylation of myo-inositol or Ins(3)P. This Pathway in Plants: To date the biosynthesis of phytate following this pathway has only been fully reported in the aquatic monocotyledonous plant Spirodela polyrhiza [PMID 8660287] and differs from that reported in the slime mould Dictyostelium discoideum (which goes via Ins(3,4,5)P3 instead of Ins(3,4,6)P3 in this pathway). The sequence of conversions from Ins(3)P1 to phytate has been evidenced by feeding radiolabeled inositol phosphates to Spirodela polyrhiza. No enzymes are available for this organism. Several enzymes have been characterized in maize where this pathway is likely to occur [PMID 15237968, 12586875, 15918884]. Ins(3)P1 can be obtained from two different routes: the conversion of glucose-6-phosphate or myo-inositol. The first reaction is performed by an Ins(3)P1 synthase (MIPS) [PMID 15237968]. The second reaction is catalyzed by a myo-inositol kinase [PMID 15918884]. The enzymes allowing the conversion of Ins(3)P1 to phytate in this pathway have not been characterized in great detail as yet. However a myo-inositol polyphosphate kinase has been detected in maize which phosphorylates Ins(3,4,5,6)P4. Unfortunately, the exact nature of the kinase activity of this enzyme is not yet know as the reaction product have not been characterized [PMID 12586875].
